Clusters of the STRING functional association network
Organism: Corchorus olitorius

Mixed, incl. Protein BPS1, chloroplastic, and Membrane-associated kinase regulator 2/5: COLO4_37833, COLO4_35922, COLO4_32860, COLO4_30264, COLO4_28936, COLO4_27789, COLO4_27788, COLO4_24072, COLO4_23697, COLO4_23282, COLO4_21662, COLO4_21661, COLO4_19173, COLO4_17958, COLO4_17954, COLO4_17238, COLO4_14645, COLO4_13380, COLO4_12523, COLO4_10886, COLO4_10076, COLO4_09660, COLO4_08340, COLO4_06389, COLO4_05651
Mixed, incl. Membrane-associated kinase regulator 2/5, and Translation repressor activity: COLO4_37833, COLO4_35922, COLO4_32860, COLO4_30264, COLO4_27789, COLO4_23697, COLO4_23282, COLO4_21662, COLO4_21661, COLO4_17958, COLO4_17954, COLO4_10886, COLO4_10076, COLO4_09660, COLO4_08340, COLO4_06389, COLO4_05651
Mixed, incl. Membrane-associated kinase regulator 2/5, and PWWP domain containing protein PWWP2-like: COLO4_37833, COLO4_30264, COLO4_21662, COLO4_21661, COLO4_17958, COLO4_06389
Mixed, incl. Membrane-associated kinase regulator 2/5, and Protein OCTOPUS-like: COLO4_35922, COLO4_32860, COLO4_23282, COLO4_10886, COLO4_10076, COLO4_09660, COLO4_08340
Mixed, incl. F/Y rich C-terminus, and Tudor domain: COLO4_28936, COLO4_27788, COLO4_24072, COLO4_19173, COLO4_13380
Mostly uncharacterized, incl. Protein BPS1, chloroplastic, and Protein BRANCHLESS TRICHOME-like: COLO4_38516, COLO4_37684, COLO4_36280, COLO4_34999, COLO4_33645, COLO4_32807, COLO4_32359, COLO4_32124, COLO4_30602, COLO4_30562, COLO4_29799, COLO4_29658, COLO4_29000, COLO4_28454, COLO4_27938, COLO4_27362, COLO4_27046, COLO4_24764, COLO4_22773, COLO4_21751, COLO4_21718, COLO4_21542, COLO4_21256, COLO4_18453, COLO4_17960, COLO4_17950, COLO4_17959, COLO4_17957, COLO4_16845, COLO4_14950, COLO4_14229, COLO4_12492, COLO4_09164, COLO4_08352, COLO4_06637, COLO4_05832, COLO4_05164, COLO4_04671, COLO4_04394
Mostly uncharacterized, incl. KIP1-like protein, and DUF761-associated sequence motif: COLO4_36280, COLO4_34999, COLO4_33645, COLO4_32807, COLO4_32124, COLO4_29799, COLO4_28454, COLO4_27938, COLO4_27362, COLO4_27046, COLO4_21718, COLO4_21542, COLO4_21256, COLO4_18453, COLO4_17950, COLO4_14950, COLO4_14229, COLO4_09164, COLO4_08352, COLO4_06637, COLO4_05832, COLO4_05164, COLO4_04394
Mostly uncharacterized, incl. Tify domain binding domain, and LNK family: COLO4_36280, COLO4_34999, COLO4_33645, COLO4_32807, COLO4_32124, COLO4_29799, COLO4_28454, COLO4_27938, COLO4_27046, COLO4_21718, COLO4_18453, COLO4_14950, COLO4_14229, COLO4_06637, COLO4_05832, COLO4_05164
Mixed, incl. Plant specific eukaryotic initiation factor 4B, and Protein of unknown function DUF863, plant: COLO4_33645, COLO4_32807, COLO4_32124, COLO4_29799, COLO4_28454, COLO4_27938, COLO4_18453
Mixed, incl. LNK family, and Transcription factor LHW-like: COLO4_36280, COLO4_14229, COLO4_06637, COLO4_05832, COLO4_05164
Mixed, incl. AT4G37440-like, and Domain of unknown function DUF3741: COLO4_27362, COLO4_21542, COLO4_21256, COLO4_17950, COLO4_09164, COLO4_08352, COLO4_04394
Mixed, incl. Protein BRANCHLESS TRICHOME-like, and PWWP domain: COLO4_38516, COLO4_37684, COLO4_32359, COLO4_30602, COLO4_30562, COLO4_29658, COLO4_29000, COLO4_24764, COLO4_22773, COLO4_21751, COLO4_17960, COLO4_17959, COLO4_17957, COLO4_16845, COLO4_12492, COLO4_04671
Mixed, incl. Carpel morphogenesis, and Protein BREVIS RADIX-like: COLO4_38516, COLO4_37684, COLO4_30562, COLO4_29658, COLO4_29000, COLO4_17960, COLO4_16845
Mixed, incl. PWWP domain containing protein PWWP2-like, and miRNA-mediated gene silencing: COLO4_30602, COLO4_24764, COLO4_22773, COLO4_17959, COLO4_12492
Mixed, incl. Helix loop helix domain, and At3g27210-like: COLO4_38302, COLO4_37849, COLO4_37170, COLO4_35326, COLO4_35196, COLO4_34492, COLO4_32490, COLO4_31486, COLO4_30667, COLO4_30007, COLO4_27786, COLO4_27794, COLO4_27718, COLO4_26103, COLO4_24830, COLO4_23356, COLO4_22217, COLO4_22044, COLO4_21495, COLO4_20907, COLO4_20413, COLO4_20357, COLO4_19367, COLO4_19196, COLO4_18531, COLO4_18507, COLO4_17171, COLO4_16623, COLO4_14665, COLO4_13789, COLO4_13053, COLO4_11675, COLO4_11507, COLO4_11197, COLO4_08269, COLO4_07864, COLO4_07332, COLO4_07302, COLO4_06856, COLO4_06319, COLO4_06070, COLO4_05259, COLO4_04137, COLO4_03604
Mostly uncharacterized, incl. At3g27210-like, and Domain of unknown function DUF4378: COLO4_38302, COLO4_37170, COLO4_35326, COLO4_34492, COLO4_32490, COLO4_31486, COLO4_30667, COLO4_30007, COLO4_27786, COLO4_27794, COLO4_27718, COLO4_26103, COLO4_24830, COLO4_22217, COLO4_22044, COLO4_21495, COLO4_20907, COLO4_20413, COLO4_20357, COLO4_19367, COLO4_19196, COLO4_18531, COLO4_18507, COLO4_17171, COLO4_16623, COLO4_14665, COLO4_13789, COLO4_13053, COLO4_11675, COLO4_11507, COLO4_11197, COLO4_08269, COLO4_07332, COLO4_07302, COLO4_06856, COLO4_06319, COLO4_05259, COLO4_04137, COLO4_03604
Mostly uncharacterized, incl. Domain of unknown function DUF4378, and Transcription factor bHLH95-like, basic helix-loop-helix domain: COLO4_38302, COLO4_37170, COLO4_35326, COLO4_31486, COLO4_30667, COLO4_30007, COLO4_27786, COLO4_27794, COLO4_27718, COLO4_26103, COLO4_24830, COLO4_22217, COLO4_22044, COLO4_20907, COLO4_19367, COLO4_19196, COLO4_18531, COLO4_18507, COLO4_17171, COLO4_16623, COLO4_14665, COLO4_13789, COLO4_13053, COLO4_11675, COLO4_11507, COLO4_11197, COLO4_08269, COLO4_07332, COLO4_07302, COLO4_06856, COLO4_06319, COLO4_05259, COLO4_04137, COLO4_03604
Mostly uncharacterized, incl. Domain of unknown function DUF4378, and Transcription factor bHLH95-like, basic helix-loop-helix domain: COLO4_38302, COLO4_37170, COLO4_35326, COLO4_31486, COLO4_30667, COLO4_30007, COLO4_27786, COLO4_27794, COLO4_26103, COLO4_24830, COLO4_22217, COLO4_22044, COLO4_19367, COLO4_19196, COLO4_18531, COLO4_18507, COLO4_17171, COLO4_16623, COLO4_14665, COLO4_13053, COLO4_11675, COLO4_11197, COLO4_08269, COLO4_07332, COLO4_07302, COLO4_06856, COLO4_06319, COLO4_04137, COLO4_03604
Mostly uncharacterized, incl. Telomere repeat-binding protein, plant, and Probable zinc-ribbon domain: COLO4_38302, COLO4_37170, COLO4_35326, COLO4_30667, COLO4_27786, COLO4_26103, COLO4_24830, COLO4_22217, COLO4_22044, COLO4_19367, COLO4_19196, COLO4_18531, COLO4_14665, COLO4_13053, COLO4_11675, COLO4_08269, COLO4_07302, COLO4_06319, COLO4_04137, COLO4_03604
Mostly uncharacterized, incl. Telomere repeat-binding protein, plant, and Protein of unknown function DUF3527: COLO4_30667, COLO4_27786, COLO4_26103, COLO4_22044, COLO4_19367, COLO4_19196, COLO4_18531, COLO4_14665, COLO4_11675, COLO4_07302, COLO4_04137
Mixed, incl. Protein of unknown function DUF677, and DRM complex: COLO4_30667, COLO4_26103, COLO4_19367, COLO4_11675, COLO4_07302, COLO4_04137
Mixed, incl. Probable zinc-ribbon domain, and Zinc finger protein ZAT1/4/9: COLO4_37170, COLO4_35326, COLO4_24830, COLO4_22217, COLO4_13053, COLO4_06319
Mixed, incl. At3g27210-like, and Protein POLAR-like: COLO4_18507, COLO4_17171, COLO4_16623, COLO4_11197, COLO4_07332, COLO4_06856
ANK repeat: COLO4_38062, COLO4_35678, COLO4_30480, COLO4_30481, COLO4_26911, COLO4_20599, COLO4_15780, COLO4_15393, COLO4_12070, COLO4_08759, COLO4_08053, COLO4_07081
Mixed, incl. Domain of unknown function DUF4005, and Double-stranded RNA binding motif: COLO4_27718, COLO4_20907, COLO4_13789, COLO4_11507, COLO4_05259
Mixed, incl. At3g27210-like, and FCS-Like Zinc finger 8/MARD1: COLO4_34492, COLO4_32490, COLO4_21495, COLO4_20413, COLO4_20357
Major sperm protein (MSP) domain, and ANK repeat: COLO4_35678, COLO4_30480, COLO4_15780, COLO4_12070, COLO4_08053
Transcription factor SAC51-like, and E3 ubiquitin-protein ligase RFI2: COLO4_37849, COLO4_35196, COLO4_23356, COLO4_07864, COLO4_06070
Mixed, incl. Putative transcription factor GTE, bromodomain, and DUF761-associated sequence motif: COLO4_37774, COLO4_37371, COLO4_34722, COLO4_31352, COLO4_30100, COLO4_29294, COLO4_28044, COLO4_26840, COLO4_24325, COLO4_23809, COLO4_23031, COLO4_19496, COLO4_19418, COLO4_16829, COLO4_13482, COLO4_11008
Mixed, incl. WPP domain-associated protein, and Putative transcription factor GTE, bromodomain: COLO4_37774, COLO4_34722, COLO4_28044, COLO4_26840, COLO4_24325, COLO4_19496, COLO4_19418, COLO4_16829, COLO4_13482, COLO4_11008
Mixed, incl. WPP domain-associated protein, and Protein LONGIFOLIA 1/2: COLO4_34722, COLO4_28044, COLO4_26840, COLO4_24325, COLO4_13482
Mostly uncharacterized, incl. SRC2/BAP, C2 domain, and Mechanosensitive ion channel protein YnaI-like: COLO4_35730, COLO4_33492, COLO4_31220, COLO4_29836, COLO4_29076, COLO4_28380, COLO4_27772, COLO4_27355, COLO4_26292, COLO4_24253, COLO4_23955, COLO4_21310, COLO4_20399, COLO4_19036, COLO4_16946, COLO4_15972, COLO4_15517, COLO4_15343, COLO4_13866, COLO4_13341, COLO4_09575, COLO4_09442, COLO4_07143, COLO4_06267, COLO4_05438, COLO4_05235
Mixed, incl. SRC2/BAP, C2 domain, and Transcriptional regulator of RNA polII, SAGA, subunit: COLO4_35730, COLO4_31220, COLO4_29076, COLO4_26292, COLO4_23955, COLO4_21310, COLO4_20399, COLO4_19036, COLO4_15972, COLO4_15517, COLO4_15343, COLO4_13866, COLO4_13341, COLO4_09575, COLO4_07143
Mixed, incl. C2 domain, and Transcriptional regulator of RNA polII, SAGA, subunit: COLO4_29076, COLO4_23955, COLO4_21310, COLO4_20399, COLO4_19036, COLO4_15972
Mixed, incl. Detoxification of inorganic compound, and Protein NDR1-like: COLO4_35730, COLO4_31220, COLO4_15343, COLO4_13866, COLO4_13341, COLO4_09575, COLO4_07143
Mostly uncharacterized, incl. Mechanosensitive ion channel protein YnaI-like, and RST domain: COLO4_33492, COLO4_29836, COLO4_28380, COLO4_27772, COLO4_27355, COLO4_24253, COLO4_16946, COLO4_09442, COLO4_06267, COLO4_05438, COLO4_05235
Mixed, incl. Mechanosensitive ion channel protein YnaI-like, and Domain of unknown function DUF668: COLO4_29836, COLO4_27772, COLO4_27355, COLO4_24253, COLO4_06267
Mostly uncharacterized, incl. POX domain, and Domain of unknown function (DUF4378): COLO4_37967, COLO4_37864, COLO4_36139, COLO4_35250, COLO4_34842, COLO4_34731, COLO4_34485, COLO4_33589, COLO4_32628, COLO4_31665, MLO-4, COLO4_31282, COLO4_30759, COLO4_30514, COLO4_30332, COLO4_29733, COLO4_28563, COLO4_28458, COLO4_28455, COLO4_27684, COLO4_27544, COLO4_27270, COLO4_25998, COLO4_25581, COLO4_25124, COLO4_24075, COLO4_23389, COLO4_23143, COLO4_23107, COLO4_23124, COLO4_21597, COLO4_21307, COLO4_20082, COLO4_18904, COLO4_18299, COLO4_17661, COLO4_16554, COLO4_16423, COLO4_15796, COLO4_14748, COLO4_14091, COLO4_14016, COLO4_14049, COLO4_13403, COLO4_13251, COLO4_11613, COLO4_11600, COLO4_11342, COLO4_10915, COLO4_10158, COLO4_10120, COLO4_08631, COLO4_08379, COLO4_08154, COLO4_08098, COLO4_07638, COLO4_06458, COLO4_06355, COLO4_04383, COLO4_04376
Mostly uncharacterized, incl. POX domain, and Domain of unknown function (DUF4378): COLO4_37967, COLO4_37864, COLO4_35250, COLO4_34842, COLO4_34731, COLO4_34485, COLO4_33589, COLO4_32628, COLO4_31665, COLO4_31282, COLO4_30759, COLO4_30514, COLO4_30332, COLO4_29733, COLO4_28563, COLO4_28458, COLO4_28455, COLO4_27684, COLO4_27544, COLO4_27270, COLO4_25998, COLO4_25581, COLO4_25124, COLO4_24075, COLO4_23389, COLO4_23107, COLO4_23124, COLO4_21597, COLO4_21307, COLO4_20082, COLO4_18299, COLO4_17661, COLO4_16554, COLO4_16423, COLO4_15796, COLO4_14748, COLO4_14091, COLO4_14016, COLO4_14049, COLO4_13403, COLO4_13251, COLO4_11613, COLO4_11600, COLO4_11342, COLO4_10915, COLO4_10158, COLO4_08631, COLO4_08379, COLO4_08154, COLO4_07638, COLO4_06458, COLO4_06355, COLO4_04383, COLO4_04376
Mostly uncharacterized, incl. Domain of unknown function (DUF4378), and Uncharacterized protein At3g49055-like: COLO4_37967, COLO4_37864, COLO4_34842, COLO4_34731, COLO4_34485, COLO4_33589, COLO4_32628, COLO4_31665, COLO4_31282, COLO4_30759, COLO4_30514, COLO4_30332, COLO4_29733, COLO4_28563, COLO4_28458, COLO4_28455, COLO4_27544, COLO4_27270, COLO4_25998, COLO4_25581, COLO4_24075, COLO4_23107, COLO4_23124, COLO4_21597, COLO4_21307, COLO4_20082, COLO4_18299, COLO4_16423, COLO4_15796, COLO4_14748, COLO4_14091, COLO4_14016, COLO4_14049, COLO4_13403, COLO4_11613, COLO4_11600, COLO4_11342, COLO4_10915, COLO4_10158, COLO4_08154, COLO4_06355, COLO4_04383, COLO4_04376
